One subsystem of EMBL GEMs Psychromonas hadalis ATCC BAA 638, a genome-scale metabolic model of Psychromonas hadalis ATCC BAA 638: 21 reactions and 30 genes.
The model file names no subsystems; reactions are grouped by the subsystem or pathway that their identifiers have in BiGG, VMH, KEGG or MetaCyc, so a group may be only a fragment of its pathway.

1. Alcohol dehydrogenase (ethanol, NADP), EC 1.1.1.1, 1.1.1.184, 1.1.1.2
   Ethanol + NADP+ ⇌ Acetaldehyde + H+ + NADPH  (cytosol)
   Genes: WP_022941969.1

2. Enolase, EC 4.2.1.11
   D-Glycerate 2-phosphate ⇌ H2O + Phosphoenolpyruvate  (cytosol)
   Genes: WP_022940290.1

3. Pyruvate kinase, EC 2.7.1.40
   ADP + H+ + Phosphoenolpyruvate → ATP + Pyruvate  (cytosol)
   Genes: WP_022940136.1 or WP_022941873.1 or WP_022942684.1

4. Pyruvate dehydrogenase, EC 2.3.1.12
   CoA + NAD+ + Pyruvate → Acetyl-CoA + CO2 + NADH  (cytosol)
   Genes: WP_022939942.1 and WP_022939943.1 and WP_022939944.1

5. Pyruvate-ferredoxin oxidoreductase, EC 1.2.7.1, 1.2.7.11
   CoA + Pyruvate + 2 Oxidized ferredoxin → Acetyl-CoA + CO2 + H+ + 2 Reduced ferredoxin  (cytosol)

6. Hexokinase (D-glucose:ATP), EC 2.7.1.2
   ATP + D-Glucose → ADP + D-Glucose 6-phosphate + H+  (cytosol)
   Genes: WP_022940950.1 or WP_022941875.1

7. Glucose-6-phosphate isomerase, EC 5.3.1.9
   D-Glucose 6-phosphate ⇌ D-Fructose 6-phosphate  (cytosol)
   Genes: WP_022941128.1

8. Phosphofructokinase, EC 2.7.1.11
   ATP + D-Fructose 6-phosphate → ADP + D-Fructose 1,6-bisphosphate + H+  (cytosol)
   Genes: WP_022942186.1

9. Fructose-bisphosphate aldolase, EC 4.1.2.13
   D-Fructose 1,6-bisphosphate ⇌ Dihydroxyacetone phosphate + Glyceraldehyde 3-phosphate  (cytosol)
   Genes: WP_022942370.1

10. Triose-phosphate isomerase, EC 5.3.1.1
   Dihydroxyacetone phosphate ⇌ Glyceraldehyde 3-phosphate  (cytosol)
   Genes: WP_022940816.1

11. Glyceraldehyde-3-phosphate dehydrogenase, EC 1.2.1.59
   Glyceraldehyde 3-phosphate + NAD+ + Phosphate ⇌ 3-Phospho-D-glyceroyl phosphate + H+ + NADH  (cytosol)
   Genes: WP_022940430.1 or WP_022941506.1

12. Glyceraldehyde-3-phosphate dehydrogenase (NAD(P)+) (phosphorylating), EC 1.2.1.59
   3-Phospho-D-glyceroyl phosphate + H+ + NADPH → Glyceraldehyde 3-phosphate + NADP+ + Phosphate  (cytosol)
   Genes: WP_022941506.1

13. Phosphoglycerate kinase, EC 2.7.2.3
   3-Phospho-D-glycerate + ATP ⇌ 3-Phospho-D-glyceroyl phosphate + ADP  (cytosol)
   Genes: WP_022942372.1

14. Fructose-bisphosphatase, EC 3.1.3.11
   D-Fructose 1,6-bisphosphate + H2O → D-Fructose 6-phosphate + Phosphate  (cytosol)
   Genes: WP_022941501.1 or WP_022942243.1

15. Phosphoglycerate mutase, EC 5.4.2.12
   D-Glycerate 2-phosphate ⇌ 3-Phospho-D-glycerate  (cytosol)
   Genes: WP_022941894.1 or WP_022941945.1 or WP_022942491.1

16. 1,4-alpha-glucan branching enzyme (glycogen -> bglycogen), EC 2.4.1.18
   Glycogen → Branching glycogen  (cytosol)
   Genes: WP_033421999.1

17. Glycogen phosphorylase, EC 2.4.1.1
   Branching glycogen + Phosphate → D-Glucose 1-phosphate  (cytosol)
   Genes: WP_022942430.1 or WP_022942921.1

18. Glucose-1-phosphate adenylyltransferase, EC 2.7.7.27
   ATP + D-Glucose 1-phosphate + H+ → ADPglucose + Diphosphate  (cytosol)
   Genes: WP_022940311.1 or WP_022941112.1

19. Glycogen synthase (ADPGlc), EC 2.4.1.21
   ADPglucose → ADP + Glycogen + H+  (cytosol)
   Genes: WP_022940313.1 or WP_022941056.1

20. Glycogen phosphorylase
   Glycogen + Phosphate → D-Glucose 1-phosphate  (cytosol)
   Genes: WP_022942430.1 or WP_022942921.1 or WP_033421999.1

21. Glycogen debranching enzyme (bglycogen -> glycogen), EC 2.4.1.18
   Branching glycogen → Glycogen  (cytosol)
   Genes: WP_022940434.1

Subsystem: Glycolysis / Gluconeogenesis